Pathway: Starch and sucrose metabolism - Streptococcus dysgalactiae subsp. equisimilis RE378
KEGG pathway sda00500
Organism: Streptococcus dysgalactiae subsp. equisimilis RE378 (Prokaryotes > Bacteria > Bacilli > Streptococcus)
The steps and any description are KEGG's general ones. This genome's genes are matched to them by orthology.
Class: Metabolism > Carbohydrate metabolism

Glycogen biosynthesis, glucose-1P => glycogen/starch (module M00854, complete in this genome):
1. D-Glucose 1-phosphate => UDP-glucose. UTP + D-Glucose 1-phosphate <=> Diphosphate + UDP-glucose (R00289, EC 2.7.7.9). Catalysed by UTP--glucose-1-phosphate uridylyltransferase: hasC (GGS_1804).
2. UDP-glucose => Amylose. Reaction R00292. No gene is listed for this step.
3. From the substrate of step 1: D-Glucose 1-phosphate => ADP-glucose. ATP + D-Glucose 1-phosphate <=> Diphosphate + ADP-glucose (R00948, EC 2.7.7.27). Catalysed by glucose-1-phosphate adenylyltransferase: glgC (GGS_0694).
4. ADP-glucose => Amylose. ADP-glucose + Amylose <=> ADP + Amylose (R02421, EC 2.4.1.21). Catalysed by starch synthase: glgA (GGS_0696).
5. Amylose <=> Starch (R02110, EC 2.4.1.18). Catalysed by 1,4-alpha-glucan branching enzyme: glgB (GGS_0693).

Glycogen degradation, glycogen => glucose-6P (module M00855, complete in this genome):
1. Starch => D-Glucose 1-phosphate. Starch + Orthophosphate <=> Amylose + D-Glucose 1-phosphate (R02111, EC 2.4.1.1). Catalysed by glycogen phosphorylase: glgP (GGS_1175); 4-alpha-glucanotransferase: malQ (GGS_1176); pullulanase: pulA (GGS_0692).
2. D-Glucose 1-phosphate <=> D-Glucose 6-phosphate (R08639, EC 5.4.2.2). Catalysed by phosphoglucomutase: pgmA (GGS_1002), GGS_1358.

Further reactions:
- D-Glucose => D-Glucose 6-phosphate. ATP + D-Glucose <=> ADP + D-Glucose 6-phosphate (R00299, EC 2.7.1.2). Catalysed by glucokinase: glcK (GGS_1382).
- D-Glucose 6-phosphate <=> D-Fructose 6-phosphate (R00771, EC 5.3.1.9). Catalysed by glucose-6-phosphate isomerase: pgi (GGS_1814).
- alpha,alpha'-Trehalose 6-phosphate => D-Glucose + D-Glucose 6-phosphate. H2O + alpha,alpha'-Trehalose 6-phosphate <=> D-Glucose + D-Glucose 6-phosphate (R00837, EC 3.2.1.93). Catalysed by trehalose-6-phosphate hydrolase: dexS (GGS_1901).
- alpha,alpha-Trehalose => alpha,alpha'-Trehalose 6-phosphate. alpha,alpha-Trehalose + Protein N(pi)-phospho-L-histidine <=> alpha,alpha'-Trehalose 6-phosphate + Protein histidine (R02780, EC 2.7.1.201). Catalysed by trehalose PTS system EIIBC or EIIBCA component: GGS_1902.
- Cellobiose => 6-Phospho-beta-D-glucosyl-(1,4)-D-glucose. Protein N(pi)-phospho-L-histidine + Cellobiose <=> Protein histidine + 6-Phospho-beta-D-glucosyl-(1,4)-D-glucose (R11172, EC 2.7.1.205). Catalysed by cellobiose PTS system EIIA component: celA (GGS_0172), celA (GGS_1196); cellobiose PTS system EIIB component: celB (GGS_0173), GGS_1197; cellobiose PTS system EIIC component: celC (GGS_0174), celB (GGS_1194).
- 6-Phospho-beta-D-glucosyl-(1,4)-D-glucose => D-Glucose 6-phosphate + D-Glucose. 6-Phospho-beta-D-glucosyl-(1,4)-D-glucose + H2O <=> D-Glucose + D-Glucose 6-phosphate (R00839, EC 3.2.1.86). Catalysed by 6-phospho-beta-glucosidase: bglA (GGS_0557), bglA (GGS_1200), bglA (GGS_1454).
- Starch <=> Dextrin + Maltose (R02112, EC 3.2.1.1, 3.2.1.133). Catalysed by alpha-amylase: amyE (GGS_0314), amyS (GGS_0522); cyclomaltodextrinase / maltogenic alpha-amylase / neopullulanase: amyB (GGS_1186).
- Maltose => D-Glucose. Maltose + H2O <=> 2 D-Glucose (R00028, EC 3.2.1.20). Catalysed by alpha-glucosidase: amyB (GGS_1716).
- Maltose => Maltose 6'-phosphate. Protein N(pi)-phospho-L-histidine + Maltose <=> Protein histidine + Maltose 6'-phosphate (R04111, EC 2.7.1.208). Catalysed by maltose PTS system EIICB or EIICBA component: GGS_0205.
- Maltose 6'-phosphate => Maltose. Maltose 6'-phosphate + H2O <=> Maltose + Orthophosphate (R10486, EC 3.1.3.90). Catalysed by maltose 6'-phosphate phosphatase: rgfB (GGS_0206).
- Maltose => D-Glucose + Amylose. Amylose + n D-Glucose <=> n Maltose (R05196, EC 2.4.1.25). Catalysed by 4-alpha-glucanotransferase: malQ.
- Cyclomaltodextrin => Maltodextrin. Cyclomaltodextrin + H2O <=> Maltodextrin (R03122, EC 3.2.1.54). Catalysed by cyclomaltodextrinase / maltogenic alpha-amylase / neopullulanase: amyB.
- Maltodextrin => Maltose. Maltodextrin + H2O <=> Maltose (R11262, EC 3.2.1.1, 3.2.1.133). Catalysed by alpha-amylase: amyE, amyS; cyclomaltodextrinase / maltogenic alpha-amylase / neopullulanase: amyB.
- Sucrose => D-Glucose + D-Fructose. Sucrose + H2O <=> D-Fructose + D-Glucose (R00801, EC 3.2.1.20, 3.2.1.26). Catalysed by alpha-glucosidase: amyB; beta-fructofuranosidase: scrB (GGS_1688).
- D-Fructose => D-Fructose 6-phosphate. ATP + D-Fructose <=> ADP + D-Fructose 6-phosphate (R00760, EC 2.7.1.4). Catalysed by fructokinase: scrK (GGS_1686).
- Sucrose => Sucrose 6-phosphate. Sucrose + Protein N(pi)-phospho-L-histidine <=> Sucrose 6-phosphate + Protein histidine (R00811, EC 2.7.1.211). Catalysed by sucrose PTS system EIIBCA or EIIBC component: scrA (GGS_1687).
- Sucrose 6-phosphate => D-Fructose + D-Glucose 6-phosphate. Sucrose 6-phosphate + H2O <=> D-Fructose + D-Glucose 6-phosphate (R03921, EC 3.2.1.26). Catalysed by beta-fructofuranosidase: scrB.

Modules complete in this genome:
- Glycogen degradation, glycogen => glucose-6P (M00855)
- Glycogen biosynthesis, glucose-1P => glycogen/starch (M00854)
